A KEGG organism pathway
Organism: Metarhizium brunneum (Eukaryotes > Fungi > Ascomycetes > Sordariomycetes)
Projected from a reference pathway through KEGG orthologs, so not all of it need apply to this organism.

Reaction sequence 1:
Step 1: Acetyl-CoA <=> Acetoacetyl-CoA. 2 Acetyl-CoA <=> CoA + Acetoacetyl-CoA (R00238, EC 2.3.1.9). Catalysed by acetyl-CoA C-acetyltransferase: acat1 (26237666), erg10 (26245920).
Step 2: Acetoacetyl-CoA + Acetyl-CoA => (S)-3-Hydroxy-3-methylglutaryl-CoA. (S)-3-Hydroxy-3-methylglutaryl-CoA + CoA <=> Acetyl-CoA + H2O + Acetoacetyl-CoA (R01978, EC 2.3.3.10). Catalysed by hydroxymethylglutaryl-CoA synthase: hcs1_1 (26239611).
Step 3: (S)-3-Hydroxy-3-methylglutaryl-CoA => (R)-Mevalonate. (R)-Mevalonate + CoA + 2 NADP+ <=> (S)-3-Hydroxy-3-methylglutaryl-CoA + 2 NADPH + 2 H+ (R02082, EC 1.1.1.34). Catalysed by hydroxymethylglutaryl-CoA reductase (NADPH): HMGR_0 (26237379).
Step 4: (R)-Mevalonate => (R)-5-Phosphomevalonate. ATP + (R)-Mevalonate <=> ADP + (R)-5-Phosphomevalonate (R02245, EC 2.7.1.36). Catalysed by mevalonate kinase: ERG12_0 (26237981), ERG12_2 (26243648), ERG12_1 (26247579).
Step 5: (R)-5-Phosphomevalonate => (R)-5-Diphosphomevalonate. ATP + (R)-5-Phosphomevalonate <=> ADP + (R)-5-Diphosphomevalonate (R03245, EC 2.7.4.2). Catalysed by phosphomevalonate kinase: ERG8 (26237674).
Step 6: (R)-5-Diphosphomevalonate => Isopentenyl diphosphate. ATP + (R)-5-Diphosphomevalonate <=> ADP + Orthophosphate + Isopentenyl diphosphate + CO2 (R01121, EC 4.1.1.33). Catalysed by diphosphomevalonate decarboxylase: mvd1 (26239005).
Step 7: Isopentenyl diphosphate <=> Dimethylallyl diphosphate (R01123, EC 5.3.3.2). Catalysed by isopentenyl-diphosphate Delta-isomerase: idi1 (26237696).

Reaction sequence 2:
Step 1: Dimethylallyl diphosphate + Isopentenyl diphosphate => Geranyl diphosphate. Dimethylallyl diphosphate + Isopentenyl diphosphate <=> Diphosphate + Geranyl diphosphate (R01658, EC 2.5.1.1). Catalysed by farnesyl diphosphate synthase: FPPS (26245053), fpp (26246627); geranylgeranyl diphosphate synthase, type III: GGS (26241492), ltmG (26245744), atmG (26247592).
Step 2: Geranyl diphosphate + Isopentenyl diphosphate => trans,trans-Farnesyl diphosphate. Geranyl diphosphate + Isopentenyl diphosphate <=> Diphosphate + trans,trans-Farnesyl diphosphate (R02003, EC 2.5.1.10). Catalysed by farnesyl diphosphate synthase: FPPS, fpp; geranylgeranyl diphosphate synthase, type III: GGS, ltmG, atmG.
Step 3: trans,trans-Farnesyl diphosphate + Isopentenyl diphosphate => Geranylgeranyl diphosphate. trans,trans-Farnesyl diphosphate + Isopentenyl diphosphate <=> Diphosphate + Geranylgeranyl diphosphate (R02061, EC 2.5.1.29). Catalysed by geranylgeranyl diphosphate synthase, type III: GGS, ltmG, atmG.

Reaction sequence 3 (genes listed for only part of it):
Step 1: Acetyl-CoA <=> Acetoacetyl-CoA. Reaction R00238 (acat1, erg10), as in step 1 of reaction sequence 1.
Step 2: Acetoacetyl-CoA + Acetyl-CoA => (S)-3-Hydroxy-3-methylglutaryl-CoA. Reaction R01978 (hcs1_1), as in step 2 of reaction sequence 1.
Step 3: (S)-3-Hydroxy-3-methylglutaryl-CoA => (R)-Mevalonate. Reaction R02082 (HMGR_0), as in step 3 of reaction sequence 1.
Step 4: (R)-Mevalonate => (R)-5-Phosphomevalonate. Reaction R02245 (ERG12_0, ERG12_2, ERG12_1), as in step 4 of reaction sequence 1.
Step 5: (R)-5-Phosphomevalonate => trans-Anhydromevalonate 5-phosphate. Reaction R12894. No gene is listed for this step.
Step 6: trans-Anhydromevalonate 5-phosphate => Isopentenyl phosphate. trans-Anhydromevalonate 5-phosphate <=> Isopentenyl phosphate + CO2 (R12895, EC 4.1.1.126). Catalysed by flavin prenyltransferase: PAD1_1 (26246246), PAD1_0 (26247794).
Step 7: From the product of step 3: (R)-Mevalonate => (R)-Mevalonate 3-phosphate. Reaction R10779. No gene is listed for this step.
Step 8: (R)-Mevalonate 3-phosphate => (R)-Mevalonate 3,5-bisphosphate. Reaction R10780. No gene is listed for this step.
Step 9: (R)-Mevalonate 3,5-bisphosphate => Isopentenyl phosphate. Reaction R10781. No gene is listed for this step.
Step 10: Isopentenyl phosphate => Isopentenyl diphosphate. ATP + Isopentenyl phosphate <=> ADP + Isopentenyl diphosphate (R10093, EC 2.7.4.26). Catalysed by isopentenyl phosphate kinase: MTH_47 (26245030).
Step 11: Isopentenyl diphosphate <=> Dimethylallyl diphosphate. Reaction R01123 (idi1), as in step 7 of reaction sequence 1.

Further reactions:
- trans,trans-Farnesyl diphosphate => ditrans,polycis-Polyprenyl diphosphate. trans,trans-Farnesyl diphosphate + n Isopentenyl diphosphate <=> ditrans,polycis-Polyprenyl diphosphate + n Diphosphate (R05556, EC 2.5.1.87). Catalysed by ditrans,polycis-polyprenyl diphosphate synthase: RER2 (26247381); dehydrodolichyl diphosphate syntase complex subunit NUS1: NUS1 (26240821).
- trans,trans-Farnesyl diphosphate => S-Farnesyl protein. trans,trans-Farnesyl diphosphate + Protein-cysteine <=> S-Farnesyl protein + Diphosphate (R09844, EC 2.5.1.58). Catalysed by protein farnesyltransferase/geranylgeranyltransferase type-1 subunit alpha: RAM2 (26238017).
- S-Farnesyl protein => Protein C-terminal S-farnesyl-L-cysteine. S-Farnesyl protein + H2O <=> Protein C-terminal S-farnesyl-L-cysteine + Peptide (R09845, EC 3.4.24.84). Catalysed by STE24 endopeptidase: STE24 (26237996).
- Protein C-terminal S-farnesyl-L-cysteine => Protein C-terminal S-farnesyl-L-cysteine methyl ester. S-Adenosyl-L-methionine + Protein C-terminal S-farnesyl-L-cysteine <=> S-Adenosyl-L-homocysteine + Protein C-terminal S-farnesyl-L-cysteine methyl ester (R04496, EC 2.1.1.100). Catalysed by protein-S-isoprenylcysteine O-methyltransferase: STE14 (26238140).
- Farnesylcysteine => 2-trans,6-trans-Farnesal. Farnesylcysteine + Oxygen + H2O <=> 2-trans,6-trans-Farnesal + L-Cysteine + Hydrogen peroxide (R09562, EC 1.8.3.5, 1.8.3.6). Catalysed by prenylcysteine oxidase / farnesylcysteine lyase: FLCY (26240354).

The pathway described above: Terpenoid backbone biosynthesis - Metarhizium brunneum
KEGG pathway mbrn00900
Class: Metabolism > Metabolism of terpenoids and polyketides

Terpenoids, also known as isoprenoids, are a large class of natural products consisting of isoprene (C5) units. There are two biosynthetic pathways, the mevalonate pathway and the non-mevalonate pathway or the MEP/DOXP pathway, for the terpenoid building blocks: isopentenyl diphosphate (IPP) and dimethylallyl diphosphate (DMAPP). The action of prenyltransferases then generates higher-order building blocks: geranyl diphosphate (GPP), farsenyl diphosphate (FPP), and geranylgeranyl diphosphate (GGPP), which are the precursors of monoterpenoids (C10), sesquiterpenoids (C15), and diterpenoids (C20), respectively. Condensation of these building blocks gives rise to the precursors of sterols (C30) and carotenoids (C40). The MEP/DOXP pathway is absent in higher animals and fungi, but in green plants the MEP/DOXP and mevalonate pathways co-exist in separate cellular compartments. The MEP/DOXP pathway, operating in the plastids, is responsible for the formation of essential oil monoterpenes and linalyl acetate, some sesquiterpenes, diterpenes, and carotenoids and phytol. The mevalonate pathway, operating in the cytosol, gives rise to triterpenes, sterols, and most sesquiterpenes.

Modules complete in this genome:
- C10-C20 isoprenoid biosynthesis, non-plant eukaryotes (M00367)
- C5 isoprenoid biosynthesis, mevalonate pathway (M00095)
